Glyoxylate cycle in Mycolicibacterium confluentis

Class: Carbohydrate metabolism. Proteins placed by automatic annotation (unreviewed entries).

Sub-pathway: (S)-malate from isocitrate
Step 2 of 2: malate synthase (EC 2.3.3.9). Genes: glcB (MCNF_20770, A0A7I7XXC4)
  glyoxylate + acetyl-CoA + H2O = (S)-malate + CoA + H(+) [RHEA:18181]
